Type IVB secretion/DNA transfer system in Pararhizobium T808

Genome GCF_029277445.1 (Alphaproteobacteria); 1 of 7 orthologous groups present.

- DotG, Type IVB secretion/DNA transfer system protein DotG/IcmE, contains pentapeptide repeats (COG1357): PYR65_RS00670 (WP_276120924.1, 226 aa), PYR65_RS03370 (WP_276119893.1, 234 aa)
Not found in this genome: DotC (COG6034), DotD (COG6035), DotE (COG6036), DotF (COG6037), DotH (COG6038), DotN (COG6039)
